70348.3 (emmamglass/ProbioticsAndWomensHealth): Biotin metabolism
Organism: Acinetobacter dispersus
7 reactions and 11 genes.
The model file names no subsystems; reactions are grouped by the subsystem or pathway that their identifiers have in BiGG, VMH, KEGG or MetaCyc, so a group may be only a fragment of its pathway.
Gene identifiers with a prefix, such as ads:FPL17_10260, appear to be sequence matches in KEGG and can belong to other species.

1. 6-Carboxyhexanoyl-Coa:L-Alanine C-Carboxyhexanoyltransferase (Decarboxylating), EC 2.3.1.47
   Pimeloyl-CoA + L-Alanine + H+ <=> 8-Amino-7-oxononanoate + CoA + CO2  (cytosol)
   Genes: ads:FPL17_10260

2. 7,8-diaminonanoate transaminase, EC 2.6.1.62
   S-Adenosyl-L-methionine + 8-Amino-7-oxononanoate <=> S-Adenosyl-4-methylthio-2-oxobutanoate + 7-8-Diaminononanoate  (cytosol)
   Genes: ads:FPL17_10265

3. 7,8-Diaminononanoate:carbon-dioxide cyclo-ligase, EC 6.3.3.3
   7-8-Diaminononanoate + ATP + CO2 => Dethiobiotin + ADP + Phosphate + 3 H+  (cytosol)
   Genes: ads:FPL17_10250 or sgl:SG1466

4. S-Adenosyl-L-Methionine:Malonyl-Coa O-Methyltransferase, EC 2.1.1.197
   S-Adenosyl-L-methionine + Malonyl-CoA <=> Malonyl-CoA methyl ester + S-Adenosyl-homocysteine  (cytosol)
   Genes: ads:FPL17_10255 or kak:Kalk_06135 or vas:GT360_05015

5. Pimelyl-[Acyl-Carrier Protein] Methyl Ester Hydrolase, EC 3.1.1.85
   O-[S-(6-methoxycarbonylhexanoyl)pantetheine-4'-phosphoryl]-L-serine(1-) residue + H2O <=> 7-Hydroxy-7-oxoheptanoyl-[acyl-carrier protein] + Methanol  (cytosol)
   Genes: afri:E3E15_04055 or gsu:GSU2628 or ads:FPL17_10270

6. Biotin:CoA ligase (AMP-forming), EC 6.2.1.11, 6.3.4.10, 6.3.4.11
   BIOT + ATP => Biotinyl-5-AMP + PPi  (cytosol)
   Genes: ads:FPL17_10370

7. Biotinyl-5'-AMP:apo-[carboxylase] ligase (AMP-forming), EC 6.3.4.10, 6.3.4.11, 6.3.4.15
   Apo-[carboxylase] + Biotinyl-5-AMP <=> AMP + 2 H+ + Holo-[carboxylase]  (cytosol)
   Genes: ads:FPL17_10370

Genes: ads:FPL17_10260, ads:FPL17_10255, kak:Kalk_06135, vas:GT360_05015, ads:FPL17_10250, sgl:SG1466, afri:E3E15_04055, gsu:GSU2628, ads:FPL17_10270, ads:FPL17_10370, ads:FPL17_10265